Organism: Halomonas korlensis. Proteins placed by automatic annotation (unreviewed entries).

Other members. Genes: SAMN04487955_101315 (A0A1I7F8X8), SAMN04487955_103255 (A0A1I7GU84)

Pathway: siroheme biosynthesis (porphyrin-containing compound metabolism) in Halomonas korlensis.
